Organism: Solanum melongena
Source: PlantRegMap
Method: promoter scan with the factor's binding motif, no further support

Genes with the motif in their promoter (857):
Sme2.5_01396.1_g00011.1, Sme2.5_04060.1_g00004.1, Sme2.5_09478.1_g00002.1, Sme2.5_04090.1_g00002.1, Sme2.5_00418.1_g00001.1, Sme2.5_06280.1_g00001.1, Sme2.5_03572.1_g00010.1, Sme2.5_00649.1_g00002.1, Sme2.5_04552.1_g00005.1, Sme2.5_03164.1_g00004.1, Sme2.5_09617.1_g00004.1, Sme2.5_01788.1_g00005.1, Sme2.5_02562.1_g00004.1, Sme2.5_01191.1_g00004.1, Sme2.5_01304.1_g00003.1, Sme2.5_07095.1_g00002.1, Sme2.5_00218.1_g00013.1, Sme2.5_03410.1_g00006.1, Sme2.5_00888.1_g00004.1, Sme2.5_05350.1_g00003.1, Sme2.5_06027.1_g00002.1, Sme2.5_00474.1_g00017.1, Sme2.5_05037.1_g00007.1, Sme2.5_01783.1_g00006.1, Sme2.5_13077.1_g00001.1,
Sme2.5_00685.1_g00004.1, Sme2.5_03588.1_g00001.1, Sme2.5_00583.1_g00008.1, Sme2.5_00109.1_g00008.1, Sme2.5_01333.1_g00014.1, Sme2.5_08724.1_g00003.1, Sme2.5_16276.1_g00001.1, Sme2.5_14050.1_g00001.1, Sme2.5_14187.1_g00003.1, Sme2.5_01668.1_g00011.1, Sme2.5_11192.1_g00001.1, Sme2.5_11931.1_g00001.1, Sme2.5_04395.1_g00003.1, Sme2.5_11453.1_g00002.1, Sme2.5_01200.1_g00010.1, Sme2.5_00227.1_g00003.1, Sme2.5_30174.1_g00001.1, Sme2.5_06169.1_g00004.1, Sme2.5_06373.1_g00001.1, Sme2.5_06013.1_g00003.1, Sme2.5_04452.1_g00002.1, Sme2.5_02475.1_g00008.1, Sme2.5_03218.1_g00003.1, Sme2.5_10389.1_g00004.1, Sme2.5_04806.1_g00006.1,
Sme2.5_02360.1_g00006.1, Sme2.5_01943.1_g00016.1, Sme2.5_00653.1_g00022.1, Sme2.5_01657.1_g00005.1, Sme2.5_03112.1_g00002.1, Sme2.5_00179.1_g00026.1, Sme2.5_01536.1_g00002.1, Sme2.5_09629.1_g00003.1, Sme2.5_06042.1_g00005.1, Sme2.5_01547.1_g00006.1, Sme2.5_02812.1_g00001.1, Sme2.5_05396.1_g00001.1, Sme2.5_00409.1_g00002.1, Sme2.5_00662.1_g00005.1, Sme2.5_01779.1_g00001.1, Sme2.5_20831.1_g00001.1, Sme2.5_00103.1_g00008.1, Sme2.5_05745.1_g00003.1, Sme2.5_02400.1_g00009.1, Sme2.5_03489.1_g00010.1, Sme2.5_02189.1_g00006.1, Sme2.5_05304.1_g00001.1, Sme2.5_01507.1_g00003.1, Sme2.5_06540.1_g00004.1, Sme2.5_04151.1_g00005.1,
Sme2.5_00662.1_g00002.1, Sme2.5_02421.1_g00006.1, Sme2.5_05264.1_g00002.1, Sme2.5_00073.1_g00010.1, Sme2.5_02939.1_g00002.1, Sme2.5_05783.1_g00002.1, Sme2.5_04815.1_g00002.1, Sme2.5_18224.1_g00001.1, Sme2.5_06742.1_g00002.1, Sme2.5_00167.1_g00001.1, Sme2.5_01242.1_g00013.1, Sme2.5_00137.1_g00021.1, Sme2.5_05363.1_g00004.1, Sme2.5_01710.1_g00008.1, Sme2.5_00976.1_g00013.1, Sme2.5_06656.1_g00006.1, Sme2.5_07799.1_g00002.1, Sme2.5_00328.1_g00002.1, Sme2.5_04145.1_g00002.1, Sme2.5_00345.1_g00014.1, Sme2.5_02544.1_g00004.1, Sme2.5_01481.1_g00007.1, Sme2.5_01960.1_g00007.1, Sme2.5_14251.1_g00002.1, Sme2.5_09576.1_g00002.1,
Sme2.5_00057.1_g00031.1, Sme2.5_00398.1_g00013.1, Sme2.5_02811.1_g00003.1, Sme2.5_04312.1_g00009.1, Sme2.5_00428.1_g00013.1, Sme2.5_02770.1_g00003.1, Sme2.5_01998.1_g00004.1, Sme2.5_01480.1_g00004.1, Sme2.5_02128.1_g00006.1, Sme2.5_06564.1_g00006.1, Sme2.5_00510.1_g00006.1, Sme2.5_11730.1_g00001.1, Sme2.5_09454.1_g00004.1, Sme2.5_09401.1_g00002.1, Sme2.5_00414.1_g00002.1, Sme2.5_02828.1_g00002.1, Sme2.5_03661.1_g00006.1, Sme2.5_01826.1_g00007.1, Sme2.5_00311.1_g00001.1, Sme2.5_04786.1_g00001.1, Sme2.5_01162.1_g00007.1, Sme2.5_05449.1_g00003.1, Sme2.5_04029.1_g00006.1, Sme2.5_05014.1_g00001.1, Sme2.5_10614.1_g00002.1,
Sme2.5_00918.1_g00007.1, Sme2.5_03113.1_g00005.1, Sme2.5_02074.1_g00010.1, Sme2.5_00348.1_g00013.1, Sme2.5_03070.1_g00010.1, Sme2.5_01983.1_g00010.1, Sme2.5_00913.1_g00007.1, Sme2.5_05955.1_g00003.1, Sme2.5_03112.1_g00001.1, Sme2.5_01111.1_g00013.1, Sme2.5_02754.1_g00014.1, Sme2.5_06728.1_g00008.1, Sme2.5_05218.1_g00007.1, Sme2.5_00119.1_g00013.1, Sme2.5_04395.1_g00002.1, Sme2.5_23235.1_g00001.1, Sme2.5_02015.1_g00008.1, Sme2.5_05705.1_g00001.1, Sme2.5_02223.1_g00002.1, Sme2.5_07716.1_g00002.1, Sme2.5_06787.1_g00001.1, Sme2.5_00193.1_g00003.1, Sme2.5_00017.1_g00044.1, Sme2.5_04159.1_g00002.1, Sme2.5_02647.1_g00001.1,
Sme2.5_03182.1_g00007.1, Sme2.5_07610.1_g00001.1, Sme2.5_11730.1_g00003.1, Sme2.5_01206.1_g00007.1, Sme2.5_03201.1_g00003.1, Sme2.5_00295.1_g00015.1, Sme2.5_03951.1_g00007.1, Sme2.5_04916.1_g00006.1, Sme2.5_03548.1_g00003.1, Sme2.5_08530.1_g00001.1, Sme2.5_02664.1_g00007.1, Sme2.5_08498.1_g00001.1, Sme2.5_00751.1_g00010.1, Sme2.5_12101.1_g00001.1, Sme2.5_00473.1_g00002.1, Sme2.5_16895.1_g00001.1, Sme2.5_00651.1_g00001.1, Sme2.5_01371.1_g00006.1, Sme2.5_05555.1_g00005.1, Sme2.5_00143.1_g00012.1, Sme2.5_02336.1_g00005.1, Sme2.5_03391.1_g00008.1, Sme2.5_00144.1_g00018.1, Sme2.5_07711.1_g00004.1, Sme2.5_03483.1_g00008.1,
Sme2.5_01712.1_g00007.1, Sme2.5_07440.1_g00003.1, Sme2.5_13996.1_g00003.1, Sme2.5_06090.1_g00002.1, Sme2.5_00231.1_g00013.1, Sme2.5_00828.1_g00011.1, Sme2.5_01064.1_g00010.1, Sme2.5_00047.1_g00008.1, Sme2.5_11002.1_g00002.1, Sme2.5_14726.1_g00001.1, Sme2.5_05138.1_g00002.1, Sme2.5_06789.1_g00004.1, Sme2.5_02817.1_g00003.1, Sme2.5_00613.1_g00015.1, Sme2.5_02931.1_g00002.1, Sme2.5_17285.1_g00001.1, Sme2.5_09063.1_g00005.1, Sme2.5_08934.1_g00001.1, Sme2.5_04110.1_g00007.1, Sme2.5_01212.1_g00004.1, Sme2.5_00389.1_g00015.1, Sme2.5_03126.1_g00002.1, Sme2.5_16832.1_g00002.1, Sme2.5_00982.1_g00001.1, Sme2.5_00663.1_g00008.1,
Sme2.5_12767.1_g00002.1, Sme2.5_11807.1_g00001.1, Sme2.5_05302.1_g00002.1, Sme2.5_01225.1_g00004.1, Sme2.5_05447.1_g00004.1, Sme2.5_07389.1_g00003.1, Sme2.5_00799.1_g00014.1, Sme2.5_08825.1_g00003.1, Sme2.5_05089.1_g00003.1, Sme2.5_00807.1_g00002.1, Sme2.5_13701.1_g00003.1, Sme2.5_00307.1_g00016.1, Sme2.5_00204.1_g00017.1, Sme2.5_02000.1_g00009.1, Sme2.5_05332.1_g00002.1, Sme2.5_24586.1_g00001.1, Sme2.5_16367.1_g00001.1, Sme2.5_01173.1_g00012.1, Sme2.5_01567.1_g00006.1, Sme2.5_06064.1_g00003.1, Sme2.5_07316.1_g00002.1, Sme2.5_02011.1_g00007.1, Sme2.5_06557.1_g00003.1, Sme2.5_14159.1_g00001.1, Sme2.5_00653.1_g00023.1,
Sme2.5_00018.1_g00007.1, Sme2.5_05551.1_g00003.1, Sme2.5_17879.1_g00001.1, Sme2.5_00079.1_g00011.1, Sme2.5_00943.1_g00010.1, Sme2.5_08926.1_g00001.1, Sme2.5_08765.1_g00001.1, Sme2.5_00066.1_g00031.1, Sme2.5_01851.1_g00010.1, Sme2.5_16114.1_g00001.1, Sme2.5_01421.1_g00008.1, Sme2.5_02962.1_g00001.1, Sme2.5_01660.1_g00009.1, Sme2.5_01422.1_g00010.1, Sme2.5_03255.1_g00001.1, Sme2.5_06459.1_g00003.1, Sme2.5_02006.1_g00005.1, Sme2.5_00120.1_g00011.1, Sme2.5_01306.1_g00007.1, Sme2.5_00724.1_g00008.1, Sme2.5_01560.1_g00006.1, Sme2.5_01897.1_g00003.1, Sme2.5_09096.1_g00001.1, Sme2.5_00068.1_g00027.1, Sme2.5_02177.1_g00001.1,
Sme2.5_02104.1_g00001.1, Sme2.5_10169.1_g00001.1, Sme2.5_03676.1_g00005.1, Sme2.5_01603.1_g00002.1, Sme2.5_01148.1_g00004.1, Sme2.5_03396.1_g00008.1, Sme2.5_06914.1_g00002.1, Sme2.5_05201.1_g00005.1, Sme2.5_00857.1_g00024.1, Sme2.5_01857.1_g00002.1, Sme2.5_12536.1_g00001.1, Sme2.5_02378.1_g00008.1, Sme2.5_12185.1_g00001.1, Sme2.5_01706.1_g00002.1, Sme2.5_29237.1_g00001.1, Sme2.5_00148.1_g00015.1, Sme2.5_02173.1_g00005.1, Sme2.5_05283.1_g00001.1, Sme2.5_02345.1_g00006.1, Sme2.5_08561.1_g00002.1, Sme2.5_07897.1_g00003.1, Sme2.5_00365.1_g00002.1, Sme2.5_01747.1_g00002.1, Sme2.5_03477.1_g00003.1, Sme2.5_06821.1_g00002.1,
Sme2.5_06060.1_g00001.1, Sme2.5_03104.1_g00001.1, Sme2.5_00943.1_g00009.1, Sme2.5_04128.1_g00001.1, Sme2.5_01019.1_g00002.1, Sme2.5_07036.1_g00004.1, Sme2.5_00002.1_g00043.1, Sme2.5_00262.1_g00008.1, Sme2.5_02218.1_g00004.1, Sme2.5_02171.1_g00002.1, Sme2.5_11599.1_g00001.1, Sme2.5_05238.1_g00005.1, Sme2.5_28825.1_g00001.1, Sme2.5_04442.1_g00004.1, Sme2.5_02660.1_g00003.1, Sme2.5_05080.1_g00003.1, Sme2.5_12169.1_g00001.1, Sme2.5_10180.1_g00001.1, Sme2.5_02982.1_g00002.1, Sme2.5_12701.1_g00002.1, Sme2.5_10072.1_g00001.1, Sme2.5_03061.1_g00007.1, Sme2.5_14138.1_g00002.1, Sme2.5_00146.1_g00004.1, Sme2.5_02701.1_g00006.1,
Sme2.5_00539.1_g00001.1, Sme2.5_05447.1_g00005.1, Sme2.5_01360.1_g00002.1, Sme2.5_00303.1_g00001.1, Sme2.5_02028.1_g00001.1, Sme2.5_08994.1_g00002.1, Sme2.5_31405.1_g00001.1, Sme2.5_00937.1_g00005.1, Sme2.5_00604.1_g00010.1, Sme2.5_06742.1_g00003.1, Sme2.5_03417.1_g00005.1, Sme2.5_05179.1_g00004.1, Sme2.5_09680.1_g00001.1, Sme2.5_13701.1_g00002.1, Sme2.5_02186.1_g00006.1, Sme2.5_03961.1_g00005.1, Sme2.5_01685.1_g00010.1, Sme2.5_00161.1_g00013.1, Sme2.5_01155.1_g00002.1, Sme2.5_00135.1_g00016.1, Sme2.5_13595.1_g00002.1, Sme2.5_03881.1_g00007.1, Sme2.5_01913.1_g00007.1, Sme2.5_00063.1_g00005.1, Sme2.5_06540.1_g00010.1,
Sme2.5_07600.1_g00004.1, Sme2.5_02157.1_g00003.1, Sme2.5_03105.1_g00006.1, Sme2.5_02006.1_g00004.1, Sme2.5_16761.1_g00002.1, Sme2.5_01034.1_g00006.1, Sme2.5_20941.1_g00001.1, Sme2.5_02856.1_g00009.1, Sme2.5_08307.1_g00003.1, Sme2.5_04354.1_g00003.1, Sme2.5_07055.1_g00010.1, Sme2.5_07278.1_g00002.1, Sme2.5_15930.1_g00001.1, Sme2.5_18311.1_g00001.1, Sme2.5_01402.1_g00009.1, Sme2.5_06403.1_g00002.1, Sme2.5_06750.1_g00001.1, Sme2.5_05213.1_g00004.1, Sme2.5_01599.1_g00002.1, Sme2.5_05089.1_g00002.1, Sme2.5_30770.1_g00001.1, Sme2.5_24887.1_g00002.1, Sme2.5_04452.1_g00003.1, Sme2.5_00216.1_g00015.1, Sme2.5_00210.1_g00012.1,
Sme2.5_13362.1_g00001.1, Sme2.5_00907.1_g00015.1, Sme2.5_01960.1_g00009.1, Sme2.5_01710.1_g00007.1, Sme2.5_06366.1_g00002.1, Sme2.5_13961.1_g00001.1, Sme2.5_03868.1_g00009.1, Sme2.5_05840.1_g00002.1, Sme2.5_08193.1_g00004.1, Sme2.5_03120.1_g00005.1, Sme2.5_00786.1_g00015.1, Sme2.5_05194.1_g00001.1, Sme2.5_00029.1_g00007.1, Sme2.5_00370.1_g00015.1, Sme2.5_05563.1_g00006.1, Sme2.5_02308.1_g00010.1, Sme2.5_07083.1_g00001.1, Sme2.5_00886.1_g00007.1, Sme2.5_00101.1_g00001.1, Sme2.5_00968.1_g00008.1, Sme2.5_00762.1_g00003.1, Sme2.5_03881.1_g00006.1, Sme2.5_02979.1_g00005.1, Sme2.5_10877.1_g00002.1, Sme2.5_06293.1_g00001.1,
Sme2.5_06488.1_g00001.1, Sme2.5_01532.1_g00003.1, Sme2.5_00003.1_g00027.1, Sme2.5_08053.1_g00005.1, Sme2.5_06126.1_g00002.1, Sme2.5_07018.1_g00003.1, Sme2.5_00926.1_g00004.1, Sme2.5_03215.1_g00001.1, Sme2.5_00069.1_g00026.1, Sme2.5_03152.1_g00001.1, Sme2.5_01988.1_g00004.1, Sme2.5_00633.1_g00006.1, Sme2.5_00216.1_g00007.1, Sme2.5_00450.1_g00003.1, Sme2.5_03079.1_g00004.1, Sme2.5_01759.1_g00005.1, Sme2.5_04174.1_g00001.1, Sme2.5_01436.1_g00004.1, Sme2.5_02147.1_g00001.1, Sme2.5_01500.1_g00005.1, Sme2.5_00947.1_g00012.1, Sme2.5_05396.1_g00008.1, Sme2.5_03718.1_g00003.1, Sme2.5_04032.1_g00007.1, Sme2.5_04655.1_g00006.1,
Sme2.5_11042.1_g00001.1, Sme2.5_00578.1_g00002.1, Sme2.5_03071.1_g00006.1, Sme2.5_00483.1_g00024.1, Sme2.5_00085.1_g00045.1, Sme2.5_00844.1_g00012.1, Sme2.5_11031.1_g00002.1, Sme2.5_01466.1_g00007.1, Sme2.5_11038.1_g00003.1, Sme2.5_06735.1_g00004.1, Sme2.5_03537.1_g00004.1, Sme2.5_16831.1_g00001.1, Sme2.5_05712.1_g00001.1, Sme2.5_04044.1_g00001.1, Sme2.5_08989.1_g00002.1, Sme2.5_01946.1_g00003.1, Sme2.5_00194.1_g00003.1, Sme2.5_03903.1_g00005.1, Sme2.5_07481.1_g00002.1, Sme2.5_03532.1_g00002.1, Sme2.5_10917.1_g00001.1, Sme2.5_22013.1_g00001.1, Sme2.5_05712.1_g00002.1, Sme2.5_04246.1_g00002.1, Sme2.5_00785.1_g00003.1,
Sme2.5_03025.1_g00009.1, Sme2.5_04759.1_g00005.1, Sme2.5_06378.1_g00003.1, Sme2.5_00039.1_g00003.1, Sme2.5_18895.1_g00001.1, Sme2.5_22277.1_g00001.1, Sme2.5_02274.1_g00006.1, Sme2.5_04492.1_g00001.1, Sme2.5_00902.1_g00006.1, Sme2.5_03391.1_g00005.1, Sme2.5_13313.1_g00003.1, Sme2.5_00057.1_g00022.1, Sme2.5_08825.1_g00002.1, Sme2.5_11385.1_g00001.1, Sme2.5_00611.1_g00007.1, Sme2.5_13776.1_g00001.1, Sme2.5_04411.1_g00007.1, Sme2.5_03130.1_g00007.1, Sme2.5_01113.1_g00015.1, Sme2.5_01768.1_g00009.1, Sme2.5_02965.1_g00009.1, Sme2.5_02047.1_g00008.1, Sme2.5_08960.1_g00001.1, Sme2.5_07734.1_g00001.1, Sme2.5_05152.1_g00003.1,
Sme2.5_01819.1_g00004.1, Sme2.5_03311.1_g00012.1, Sme2.5_23748.1_g00001.1, Sme2.5_00780.1_g00004.1, Sme2.5_15518.1_g00002.1, Sme2.5_01113.1_g00012.1, Sme2.5_08072.1_g00001.1, Sme2.5_06694.1_g00003.1, Sme2.5_00605.1_g00009.1, Sme2.5_05716.1_g00001.1, Sme2.5_01653.1_g00004.1, Sme2.5_02268.1_g00010.1, Sme2.5_03209.1_g00004.1, Sme2.5_00252.1_g00012.1, Sme2.5_21771.1_g00001.1, Sme2.5_00245.1_g00009.1, Sme2.5_11036.1_g00001.1, Sme2.5_01865.1_g00006.1, Sme2.5_06645.1_g00001.1, Sme2.5_03681.1_g00016.1, Sme2.5_04111.1_g00004.1, Sme2.5_03284.1_g00005.1, Sme2.5_03787.1_g00004.1, Sme2.5_05185.1_g00005.1, Sme2.5_11669.1_g00001.1,
Sme2.5_00652.1_g00015.1, Sme2.5_01604.1_g00005.1, Sme2.5_05841.1_g00004.1, Sme2.5_00937.1_g00015.1, Sme2.5_00281.1_g00007.1, Sme2.5_07124.1_g00002.1, Sme2.5_11041.1_g00003.1, Sme2.5_00035.1_g00024.1, Sme2.5_03061.1_g00006.1, Sme2.5_02159.1_g00011.1, Sme2.5_00613.1_g00014.1, Sme2.5_07733.1_g00003.1, Sme2.5_20609.1_g00001.1, Sme2.5_01285.1_g00003.1, Sme2.5_01684.1_g00002.1, Sme2.5_04291.1_g00007.1, Sme2.5_02116.1_g00006.1, Sme2.5_01984.1_g00001.1, Sme2.5_03564.1_g00007.1, Sme2.5_07124.1_g00001.1, Sme2.5_03071.1_g00005.1, Sme2.5_02230.1_g00006.1, Sme2.5_05106.1_g00003.1, Sme2.5_03391.1_g00006.1, Sme2.5_00523.1_g00009.1,
Sme2.5_01132.1_g00006.1, Sme2.5_00830.1_g00012.1, Sme2.5_00514.1_g00001.1, Sme2.5_03936.1_g00011.1, Sme2.5_24274.1_g00001.1, Sme2.5_04658.1_g00005.1, Sme2.5_06389.1_g00003.1, Sme2.5_08204.1_g00002.1, Sme2.5_12388.1_g00001.1, Sme2.5_17192.1_g00001.1, Sme2.5_05721.1_g00007.1, Sme2.5_00089.1_g00007.1, Sme2.5_00576.1_g00004.1, Sme2.5_00739.1_g00014.1, Sme2.5_04608.1_g00006.1, Sme2.5_00033.1_g00002.1, Sme2.5_03005.1_g00002.1, Sme2.5_01959.1_g00004.1, Sme2.5_10738.1_g00001.1, Sme2.5_11080.1_g00002.1, Sme2.5_07531.1_g00002.1, Sme2.5_04251.1_g00007.1, Sme2.5_07722.1_g00001.1, Sme2.5_00001.1_g00007.1, Sme2.5_03126.1_g00007.1,
Sme2.5_00670.1_g00009.1, Sme2.5_01660.1_g00001.1, Sme2.5_05554.1_g00002.1, Sme2.5_01706.1_g00003.1, Sme2.5_02672.1_g00003.1, Sme2.5_00980.1_g00003.1, Sme2.5_05871.1_g00002.1, Sme2.5_02940.1_g00001.1, Sme2.5_03220.1_g00007.1, Sme2.5_00086.1_g00003.1, Sme2.5_00341.1_g00013.1, Sme2.5_03449.1_g00008.1, Sme2.5_00320.1_g00011.1, Sme2.5_11354.1_g00001.1, Sme2.5_03523.1_g00005.1, Sme2.5_06830.1_g00003.1, Sme2.5_10438.1_g00001.1, Sme2.5_09583.1_g00001.1, Sme2.5_00389.1_g00017.1, Sme2.5_01742.1_g00003.1, Sme2.5_04839.1_g00003.1, Sme2.5_00058.1_g00019.1, Sme2.5_18528.1_g00002.1, Sme2.5_08499.1_g00001.1, Sme2.5_07981.1_g00006.1,
Sme2.5_04412.1_g00004.1, Sme2.5_00753.1_g00011.1, Sme2.5_14251.1_g00003.1, Sme2.5_06508.1_g00004.1, Sme2.5_01649.1_g00008.1, Sme2.5_00040.1_g00016.1, Sme2.5_05433.1_g00003.1, Sme2.5_00852.1_g00013.1, Sme2.5_05928.1_g00001.1, Sme2.5_03893.1_g00002.1, Sme2.5_00333.1_g00008.1, Sme2.5_00978.1_g00003.1, Sme2.5_01325.1_g00001.1, Sme2.5_03496.1_g00002.1, Sme2.5_11394.1_g00001.1, Sme2.5_01021.1_g00004.1, Sme2.5_06380.1_g00004.1, Sme2.5_15608.1_g00001.1, Sme2.5_09175.1_g00002.1, Sme2.5_00578.1_g00010.1, Sme2.5_00043.1_g00010.1, Sme2.5_00436.1_g00001.1, Sme2.5_03592.1_g00007.1, Sme2.5_04553.1_g00004.1, Sme2.5_00258.1_g00003.1,
Sme2.5_01791.1_g00007.1, Sme2.5_04658.1_g00004.1, Sme2.5_00507.1_g00007.1, Sme2.5_01027.1_g00003.1, Sme2.5_08571.1_g00002.1, Sme2.5_02407.1_g00003.1, Sme2.5_24233.1_g00001.1, Sme2.5_02827.1_g00003.1, Sme2.5_04547.1_g00003.1, Sme2.5_03402.1_g00003.1, Sme2.5_08107.1_g00001.1, Sme2.5_07636.1_g00001.1, Sme2.5_01195.1_g00004.1, Sme2.5_19893.1_g00001.1, Sme2.5_14775.1_g00001.1, Sme2.5_00528.1_g00008.1, Sme2.5_13032.1_g00003.1, Sme2.5_05653.1_g00003.1, Sme2.5_03772.1_g00006.1, Sme2.5_03062.1_g00002.1, Sme2.5_03214.1_g00015.1, Sme2.5_00316.1_g00002.1, Sme2.5_09238.1_g00003.1, Sme2.5_04315.1_g00003.1, Sme2.5_01176.1_g00008.1,
Sme2.5_01121.1_g00005.1, Sme2.5_08964.1_g00001.1, Sme2.5_03015.1_g00006.1, Sme2.5_03787.1_g00005.1, Sme2.5_01821.1_g00011.1, Sme2.5_00048.1_g00030.1, Sme2.5_06118.1_g00002.1, Sme2.5_02389.1_g00006.1, Sme2.5_01012.1_g00006.1, Sme2.5_05652.1_g00001.1, Sme2.5_03077.1_g00002.1, Sme2.5_04044.1_g00005.1, Sme2.5_07443.1_g00001.1, Sme2.5_06037.1_g00001.1, Sme2.5_04494.1_g00002.1, Sme2.5_04086.1_g00004.1, Sme2.5_00089.1_g00015.1, Sme2.5_09705.1_g00001.1, Sme2.5_10839.1_g00001.1, Sme2.5_03915.1_g00001.1, Sme2.5_16619.1_g00001.1, Sme2.5_08645.1_g00001.1, Sme2.5_01982.1_g00002.1, Sme2.5_02251.1_g00001.1, Sme2.5_10816.1_g00001.1,
Sme2.5_14695.1_g00002.1, Sme2.5_04730.1_g00001.1, Sme2.5_01656.1_g00009.1, Sme2.5_19858.1_g00001.1, Sme2.5_10779.1_g00001.1, Sme2.5_06752.1_g00002.1, Sme2.5_00748.1_g00014.1, Sme2.5_05917.1_g00003.1, Sme2.5_01215.1_g00008.1, Sme2.5_04601.1_g00001.1, Sme2.5_06001.1_g00001.1, Sme2.5_06575.1_g00001.1, Sme2.5_00212.1_g00017.1, Sme2.5_01667.1_g00019.1, Sme2.5_07198.1_g00004.1, Sme2.5_25313.1_g00001.1, Sme2.5_07023.1_g00004.1, Sme2.5_00593.1_g00007.1, Sme2.5_01535.1_g00014.1, Sme2.5_00793.1_g00001.1, Sme2.5_00479.1_g00001.1, Sme2.5_00808.1_g00009.1, Sme2.5_01500.1_g00008.1, Sme2.5_08225.1_g00001.1, Sme2.5_05396.1_g00007.1,
Sme2.5_03737.1_g00008.1, Sme2.5_01179.1_g00001.1, Sme2.5_05845.1_g00004.1, Sme2.5_01194.1_g00002.1, Sme2.5_01492.1_g00005.1, Sme2.5_11075.1_g00001.1, Sme2.5_02774.1_g00007.1, Sme2.5_00567.1_g00007.1, Sme2.5_06715.1_g00003.1, Sme2.5_05584.1_g00005.1, Sme2.5_00544.1_g00006.1, Sme2.5_06252.1_g00003.1, Sme2.5_01617.1_g00008.1, Sme2.5_09700.1_g00002.1, Sme2.5_01607.1_g00006.1, Sme2.5_02404.1_g00008.1, Sme2.5_10454.1_g00002.1, Sme2.5_00754.1_g00012.1, Sme2.5_03464.1_g00008.1, Sme2.5_05989.1_g00001.1, Sme2.5_09525.1_g00002.1, Sme2.5_00177.1_g00008.1, Sme2.5_11049.1_g00001.1, Sme2.5_02841.1_g00005.1, Sme2.5_02472.1_g00001.1,
Sme2.5_03129.1_g00001.1, Sme2.5_17122.1_g00001.1, Sme2.5_11907.1_g00001.1, Sme2.5_13306.1_g00001.1, Sme2.5_20715.1_g00001.1, Sme2.5_01536.1_g00009.1, Sme2.5_02418.1_g00016.1, Sme2.5_01445.1_g00012.1, Sme2.5_06883.1_g00001.1, Sme2.5_00367.1_g00003.1, Sme2.5_01366.1_g00003.1, Sme2.5_00258.1_g00002.1, Sme2.5_26175.1_g00001.1, Sme2.5_06614.1_g00004.1, Sme2.5_01188.1_g00009.1, Sme2.5_00219.1_g00008.1, Sme2.5_05468.1_g00002.1, Sme2.5_01742.1_g00007.1, Sme2.5_03379.1_g00006.1, Sme2.5_00356.1_g00005.1, Sme2.5_01770.1_g00002.1, Sme2.5_01821.1_g00003.1, Sme2.5_01440.1_g00004.1, Sme2.5_01991.1_g00002.1, Sme2.5_06204.1_g00001.1,
Sme2.5_01340.1_g00011.1, Sme2.5_01459.1_g00002.1, Sme2.5_00012.1_g00031.1, Sme2.5_01897.1_g00004.1, Sme2.5_05930.1_g00004.1, Sme2.5_02818.1_g00010.1, Sme2.5_00422.1_g00029.1, Sme2.5_04281.1_g00001.1, Sme2.5_06475.1_g00001.1, Sme2.5_09790.1_g00005.1, Sme2.5_00237.1_g00006.1, Sme2.5_08736.1_g00001.1, Sme2.5_06527.1_g00002.1, Sme2.5_05818.1_g00003.1, Sme2.5_00148.1_g00016.1, Sme2.5_00128.1_g00018.1, Sme2.5_05601.1_g00003.1, Sme2.5_01354.1_g00002.1, Sme2.5_00782.1_g00019.1, Sme2.5_02847.1_g00003.1, Sme2.5_01742.1_g00008.1, Sme2.5_00256.1_g00010.1, Sme2.5_06291.1_g00002.1, Sme2.5_01932.1_g00006.1, Sme2.5_11998.1_g00003.1,
Sme2.5_01617.1_g00009.1, Sme2.5_01704.1_g00004.1, Sme2.5_00326.1_g00014.1, Sme2.5_00045.1_g00010.1, Sme2.5_00060.1_g00002.1, Sme2.5_11483.1_g00001.1, Sme2.5_04506.1_g00008.1, Sme2.5_05640.1_g00003.1, Sme2.5_01645.1_g00004.1, Sme2.5_00743.1_g00009.1, Sme2.5_03088.1_g00007.1, Sme2.5_01340.1_g00009.1, Sme2.5_02191.1_g00001.1, Sme2.5_00852.1_g00006.1, Sme2.5_00390.1_g00015.1, Sme2.5_03136.1_g00006.1, Sme2.5_00913.1_g00003.1, Sme2.5_05960.1_g00005.1, Sme2.5_01907.1_g00012.1, Sme2.5_01295.1_g00001.1, Sme2.5_00845.1_g00005.1, Sme2.5_09533.1_g00001.1, Sme2.5_04789.1_g00003.1, Sme2.5_00351.1_g00007.1, Sme2.5_04568.1_g00004.1,
Sme2.5_04985.1_g00004.1, Sme2.5_01231.1_g00008.1, Sme2.5_00043.1_g00027.1, Sme2.5_24934.1_g00001.1, Sme2.5_02982.1_g00006.1, Sme2.5_00615.1_g00010.1, Sme2.5_00590.1_g00008.1, Sme2.5_01415.1_g00003.1, Sme2.5_01025.1_g00001.1, Sme2.5_03325.1_g00001.1, Sme2.5_03491.1_g00002.1, Sme2.5_00348.1_g00014.1, Sme2.5_06808.1_g00002.1, Sme2.5_11453.1_g00001.1, Sme2.5_00500.1_g00005.1, Sme2.5_03215.1_g00005.1, Sme2.5_03056.1_g00001.1, Sme2.5_13814.1_g00001.1, Sme2.5_14414.1_g00002.1, Sme2.5_03224.1_g00004.1, Sme2.5_08857.1_g00001.1, Sme2.5_01337.1_g00009.1, Sme2.5_06687.1_g00002.1, Sme2.5_19717.1_g00002.1, Sme2.5_06687.1_g00003.1,
Sme2.5_19006.1_g00001.1, Sme2.5_04557.1_g00004.1, Sme2.5_03258.1_g00004.1, Sme2.5_03118.1_g00008.1, Sme2.5_12616.1_g00001.1, Sme2.5_03180.1_g00001.1, Sme2.5_05721.1_g00006.1, Sme2.5_12534.1_g00004.1, Sme2.5_00911.1_g00010.1, Sme2.5_07035.1_g00007.1, Sme2.5_02938.1_g00007.1, Sme2.5_01055.1_g00005.1, Sme2.5_00902.1_g00002.1, Sme2.5_00864.1_g00008.1, Sme2.5_15960.1_g00002.1, Sme2.5_01320.1_g00010.1, Sme2.5_08053.1_g00004.1, Sme2.5_11433.1_g00001.1, Sme2.5_13974.1_g00001.1, Sme2.5_00012.1_g00018.1, Sme2.5_08754.1_g00003.1, Sme2.5_06417.1_g00006.1, Sme2.5_02902.1_g00002.1, Sme2.5_03466.1_g00001.1, Sme2.5_08765.1_g00003.1,
Sme2.5_03761.1_g00003.1, Sme2.5_02832.1_g00005.1, Sme2.5_01044.1_g00003.1, Sme2.5_01659.1_g00001.1, Sme2.5_05229.1_g00004.1, Sme2.5_10370.1_g00001.1, Sme2.5_00829.1_g00020.1, Sme2.5_00308.1_g00011.1, Sme2.5_05602.1_g00003.1, Sme2.5_01653.1_g00010.1, Sme2.5_01545.1_g00008.1, Sme2.5_04580.1_g00003.1, Sme2.5_06821.1_g00006.1, Sme2.5_02246.1_g00002.1, Sme2.5_00375.1_g00002.1, Sme2.5_10531.1_g00001.1, Sme2.5_22131.1_g00001.1, Sme2.5_01463.1_g00007.1, Sme2.5_08414.1_g00001.1, Sme2.5_04228.1_g00002.1, Sme2.5_00157.1_g00014.1, Sme2.5_14479.1_g00002.1, Sme2.5_00282.1_g00001.1, Sme2.5_04723.1_g00002.1, Sme2.5_02028.1_g00009.1,
Sme2.5_01040.1_g00002.1, Sme2.5_00805.1_g00005.1, Sme2.5_04581.1_g00005.1, Sme2.5_03455.1_g00004.1, Sme2.5_00452.1_g00009.1, Sme2.5_11709.1_g00004.1, Sme2.5_00894.1_g00005.1, Sme2.5_04178.1_g00002.1, Sme2.5_00864.1_g00012.1, Sme2.5_00257.1_g00009.1, Sme2.5_03050.1_g00004.1, Sme2.5_01279.1_g00002.1, Sme2.5_01678.1_g00002.1, Sme2.5_05579.1_g00001.1, Sme2.5_02220.1_g00004.1, Sme2.5_08855.1_g00001.1, Sme2.5_01155.1_g00001.1, Sme2.5_07228.1_g00002.1, Sme2.5_07322.1_g00003.1, Sme2.5_01636.1_g00009.1, Sme2.5_00587.1_g00007.1, Sme2.5_03527.1_g00002.1, Sme2.5_00908.1_g00006.1, Sme2.5_08019.1_g00005.1, Sme2.5_01674.1_g00007.1,
Sme2.5_11958.1_g00002.1, Sme2.5_11907.1_g00002.1, Sme2.5_02095.1_g00001.1, Sme2.5_03701.1_g00002.1, Sme2.5_02622.1_g00008.1, Sme2.5_00535.1_g00010.1, Sme2.5_01175.1_g00009.1

Regulon: Sme2.5_00264.1_g00017.1 targets
